L-methionine biosynthesis via salvage pathway in Aspergillus alliaceus

Class: Amino-acid biosynthesis. Proteins placed by automatic annotation (unreviewed entries).

Sub-pathway: S-methyl-5-thio-alpha-D-ribose 1-phosphate from S-methyl-5'-thioadenosine (phosphorylase route)
Step 1 of 1: S-methyl-5'-thioadenosine phosphorylase (EC 2.4.2.28). Genes: MEU1 (ETB97_010688, A0A8H6ECT0)
  S-methyl-5'-thioadenosine + phosphate = 5-(methylsulfanyl)-alpha-D-ribose 1-phosphate + adenine [RHEA:11852]

Sub-pathway: L-methionine from S-methyl-5-thio-alpha-D-ribose 1-phosphate
Step 1 of 6: S-methyl-5-thioribose-1-phosphate isomerase (EC 5.3.1.23). Genes: MRI1 (ETB97_003084, A0A5N6FPY9)
  5-(methylsulfanyl)-alpha-D-ribose 1-phosphate = 5-(methylsulfanyl)-D-ribulose 1-phosphate [RHEA:19989]
Step 2 of 6: methylthioribulose 1-phosphate dehydratase (EC 4.2.1.109). Genes: MDE1 (ETB97_000380, A0A5N6G1P1)
  5-(methylsulfanyl)-D-ribulose 1-phosphate = 5-methylsulfanyl-2,3-dioxopentyl phosphate + H2O [RHEA:15549]
Step 5 of 6: acireductone dioxygenase (Ni(2+)-requiring) (EC 1.13.11.53); acireductone dioxygenase (Fe(2+)-requiring) (EC 1.13.11.54). Genes: ADI1 (ETB97_000195, A0A5N7BRF9)
  1,2-dihydroxy-5-(methylsulfanyl)pent-1-en-3-one + O2 = 3-(methylsulfanyl)propanoate + CO + formate + 2 H(+) [RHEA:14161]
  1,2-dihydroxy-5-(methylsulfanyl)pent-1-en-3-one + O2 = 4-methylsulfanyl-2-oxobutanoate + formate + 2 H(+) [RHEA:24504]
